EMBL GEMs Acidihalobacter prosperus V6: Pentose phosphate pathway
Organism: Acidihalobacter prosperus V6
12 reactions and 8 genes.
The model file names no subsystems; reactions are grouped by the subsystem or pathway that their identifiers have in BiGG, VMH, KEGG or MetaCyc, so a group may be only a fragment of its pathway.

- D-Glucose 6-phosphate + NADP+ <=> 6-phospho-D-glucono-1,5-lactone + H+ + NADPH in the cytosol. Glucose 6-phosphate dehydrogenase (EC 1.1.1.49), encoded by WP_070072114.1.
- 6-phospho-D-glucono-1,5-lactone + H2O => 6-Phospho-D-gluconate + H+ in the cytosol. 6-phosphogluconolactonase (EC 3.1.1.31), encoded by WP_070071989.1.
- 6-Phospho-D-gluconate + NADP+ => CO2 + NADPH + D-Ribulose 5-phosphate in the cytosol. Phosphogluconate dehydrogenase (EC 1.1.1.44), encoded by WP_070072687.1.
- D-Ribulose 5-phosphate <=> D-Xylulose 5-phosphate in the cytosol. Ribulose 5-phosphate 3-epimerase (EC 5.1.3.1), encoded by WP_070073589.1.
- Alpha-D-Ribose 5-phosphate + D-Xylulose 5-phosphate <=> Glyceraldehyde 3-phosphate + Sedoheptulose 7-phosphate in the cytosol. Transketolase (EC 2.2.1.1), encoded by WP_070073618.1.
- Glyceraldehyde 3-phosphate + Sedoheptulose 7-phosphate <=> D-Erythrose 4-phosphate + D-Fructose 6-phosphate in the cytosol. Transaldolase (EC 2.2.1.2), encoded by WP_070071990.1.
- Sedoheptulose 1,7-bisphosphate <=> Dihydroxyacetone phosphate + D-Erythrose 4-phosphate in the cytosol. Sedoheptulose 1,7-bisphosphate D-glyceraldehyde-3-phosphate-lyase (EC 4.1.2.13), no gene assigned.
- D-Erythrose 4-phosphate + D-Xylulose 5-phosphate <=> D-Fructose 6-phosphate + Glyceraldehyde 3-phosphate in the cytosol. Transketolase (EC 2.2.1.1), encoded by WP_070073618.1.
- ATP + Sedoheptulose 7-phosphate => ADP + H+ + Sedoheptulose 1,7-bisphosphate in the cytosol. Phosphofructokinase (s7p) (EC 2.7.1.11), encoded by WP_070071385.1.
- Alpha-D-Ribose 5-phosphate <=> D-Ribulose 5-phosphate in the cytosol. Ribose-5-phosphate isomerase (EC 5.3.1.6), encoded by WP_070073573.1.
- D-Glucose 6-phosphate <=> Beta D glucose 6 phosphate in the cytosol. Glucose 6 phosphate isomerase (EC 5.3.1.9), no gene assigned.
- NADP+ + Beta D glucose 6 phosphate => 6-phospho-D-glucono-1,5-lactone + H+ + NADPH in the cytosol. Beta-D-Glucose-6-phosphate NADP+ 1-oxoreductase (EC 1.1.1.49), encoded by WP_070072114.1.

Genes: WP_070072114.1, WP_070072687.1, WP_070071385.1, WP_070071989.1, WP_070073589.1, WP_070073573.1, WP_070071990.1, WP_070073618.1